Chorismate biosynthesis in Monoraphidium neglectum

Class: Metabolic intermediate biosynthesis. Proteins placed by automatic annotation (unreviewed entries).

Sub-pathway: chorismate from D-erythrose 4-phosphate and phosphoenolpyruvate
Step 1 of 7: 3-deoxy-7-phosphoheptulonate synthase (EC 2.5.1.54). Genes: MNEG_9260 (A0A0D2M5G1), MNEG_7459 (A0A0D2MB49)
  D-erythrose 4-phosphate + phosphoenolpyruvate + H2O = 7-phospho-2-dehydro-3-deoxy-D-arabino-heptonate + phosphate [RHEA:14717]
Step 6 of 7: 3-phosphoshikimate 1-carboxyvinyltransferase (EC 2.5.1.19). Genes: MNEG_14072 (A0A0D2MFL1)
  3-phosphoshikimate + phosphoenolpyruvate = 5-O-(1-carboxyvinyl)-3-phosphoshikimate + phosphate [RHEA:21256]
Step 7 of 7: chorismate synthase (EC 4.2.3.5). Genes: MNEG_0188 (A0A0D2LNC7)
  5-O-(1-carboxyvinyl)-3-phosphoshikimate = chorismate + phosphate [RHEA:21020]
